# RNA processing > RNA modification > mRNA methylation > N6-methyladenosine demethylation > demethylase (ALKBH9)

Organism: Oryza alta
Source: MapMan bin assignment (PLAZA 5.0)

Genes assigned to this bin (2):
- GWHGAZTO036837
- GWHGAZTO085724

Identifier: 16.5.8.3.1
Parent bin: RNA processing > RNA modification > mRNA methylation > N6-methyladenosine demethylation
